# Amino sugar and nucleotide sugar metabolism - Haemophilus influenzae 10810 (serotype b)
KEGG pathway hiu00520
Organism: Haemophilus influenzae 10810 (serotype b) (Prokaryotes > Bacteria > other Gammaproteobacteria > Haemophilus)
Genes are placed on KEGG's reference pathway by orthology. The organism may not use every step.
Class: Metabolism > Carbohydrate metabolism

[UDP-MurNAc biosynthesis, Fru-6P => UDP-MurNAc (module M00995, complete in this genome)]
1. D-Fructose 6-phosphate => D-Glucosamine 6-phosphate. L-Glutamine + D-Fructose 6-phosphate <=> L-Glutamate + D-Glucosamine 6-phosphate (R00768, EC 2.6.1.16). Catalysed by glutamine---fructose-6-phosphate transaminase (isomerizing): HIB_05380.
2. D-Glucosamine 6-phosphate <=> alpha-D-Glucosamine 1-phosphate. alpha-D-Glucosamine 1-phosphate <=> D-Glucosamine 6-phosphate (R02060, EC 5.4.2.10). Catalysed by phosphoglucosamine mutase: HIB_16730.
3. alpha-D-Glucosamine 1-phosphate => N-Acetyl-alpha-D-glucosamine 1-phosphate. Acetyl-CoA + alpha-D-Glucosamine 1-phosphate <=> CoA + N-Acetyl-alpha-D-glucosamine 1-phosphate (R05332, EC 2.3.1.157). Catalysed by bifunctional UDP-N-acetylglucosamine pyrophosphorylase / glucosamine-1-phosphate N-acetyltransferase: HIB_07710.
4. N-Acetyl-alpha-D-glucosamine 1-phosphate => UDP-N-acetyl-alpha-D-glucosamine. UTP + N-Acetyl-alpha-D-glucosamine 1-phosphate <=> Diphosphate + UDP-N-acetyl-alpha-D-glucosamine (R00416, EC 2.7.7.23). Catalysed by bifunctional UDP-N-acetylglucosamine pyrophosphorylase / glucosamine-1-phosphate N-acetyltransferase: HIB_07710.
5. UDP-N-acetyl-alpha-D-glucosamine => UDP-N-acetyl-3-(1-carboxyvinyl)-D-glucosamine. Phosphoenolpyruvate + UDP-N-acetyl-alpha-D-glucosamine <=> UDP-N-acetyl-3-(1-carboxyvinyl)-D-glucosamine + Orthophosphate (R00660, EC 2.5.1.7). Catalysed by UDP-N-acetylglucosamine 1-carboxyvinyltransferase: HIB_12390.
6. UDP-N-acetyl-3-(1-carboxyvinyl)-D-glucosamine => UDP-N-acetylmuramate. UDP-N-acetylmuramate + NAD+ <=> UDP-N-acetyl-3-(1-carboxyvinyl)-D-glucosamine + NADH + H+ (R03191, EC 1.3.1.98). Catalysed by UDP-N-acetylmuramate dehydrogenase: HIB_03270. Alternatively: UDP-N-acetylmuramate + NADP+ <=> UDP-N-acetyl-3-(1-carboxyvinyl)-D-glucosamine + NADPH + H+ (R03192, EC 1.3.1.98). Catalysed by UDP-N-acetylmuramate dehydrogenase: HIB_03270.

[UDP-Gal biosynthesis, Gal => UDP-Gal (module M00554, complete in this genome)]
1. alpha-D-Galactose => alpha-D-Galactose 1-phosphate. ATP + alpha-D-Galactose <=> ADP + alpha-D-Galactose 1-phosphate (R01092, EC 2.7.1.6). Catalysed by galactokinase: HIB_09520.
2. alpha-D-Galactose 1-phosphate <=> UDP-alpha-D-galactose. UDP-glucose + alpha-D-Galactose 1-phosphate <=> D-Glucose 1-phosphate + UDP-alpha-D-galactose (R00955, EC 2.7.7.12). Catalysed by UDPglucose--hexose-1-phosphate uridylyltransferase: HIB_09530.

[GDP-Man biosynthesis, Fru-6P => GDP-Man (module M01000, partly present)]
1. D-Fructose 6-phosphate <=> D-Mannose 6-phosphate. D-Mannose 6-phosphate <=> D-Fructose 6-phosphate (R00772, EC 5.3.1.8). Catalysed by mannose-6-phosphate isomerase: HIB_18880.
2. D-Mannose 6-phosphate <=> D-Mannose 1-phosphate (R01818, EC 5.4.2.8). Catalysed by phosphomannomutase: HIB_08740.
3. D-Mannose 1-phosphate <=> GDP-mannose. Reaction R00885. No gene is listed for this step.

[Further reactions]
D-Glucose 1-phosphate <=> UDP-glucose. UTP + D-Glucose 1-phosphate <=> Diphosphate + UDP-glucose (R00289, EC 2.7.7.9). Catalysed by UTP--glucose-1-phosphate uridylyltransferase: HIB_09450.
N-Acetyl-D-glucosamine => N-Acetyl-D-glucosamine 6-phosphate. ATP + N-Acetyl-D-glucosamine <=> ADP + N-Acetyl-D-glucosamine 6-phosphate (R01201, EC 2.7.1.59). Catalysed by N-acetylglucosamine kinase: HIB_02330.
UDP-glucose <=> UDP-alpha-D-galactose (R00291, EC 5.1.3.2). Catalysed by UDP-glucose 4-epimerase: HIB_04650.
D-Glucosamine 6-phosphate => D-Fructose 6-phosphate. D-Glucosamine 6-phosphate + H2O <=> D-Fructose 6-phosphate + Ammonia (R00765, EC 3.5.99.6). Catalysed by glucosamine-6-phosphate deaminase: HIB_01940.
N-Acetyl-D-mannosamine => N-Acetyl-D-mannosamine 6-phosphate. ATP + N-Acetyl-D-mannosamine <=> ADP + N-Acetyl-D-mannosamine 6-phosphate (R02705, EC 2.7.1.60). Catalysed by N-acylmannosamine kinase: HIB_01970.
N-Acetyl-D-mannosamine 6-phosphate <=> N-Acetyl-D-glucosamine 6-phosphate. N-Acetyl-D-glucosamine 6-phosphate <=> N-Acetyl-D-mannosamine 6-phosphate (R02087, EC 5.1.3.9). Catalysed by N-acylglucosamine-6-phosphate 2-epimerase: HIB_01980.
N-Acetyl-D-glucosamine 6-phosphate => D-Glucosamine 6-phosphate. N-Acetyl-D-glucosamine 6-phosphate + H2O <=> D-Glucosamine 6-phosphate + Acetate (R02059, EC 3.5.1.25). Catalysed by N-acetylglucosamine-6-phosphate deacetylase: HIB_01930.
N-Acetyl-D-glucosamine => N-Acetyl-D-glucosamine 6-phosphate. Protein N(pi)-phospho-L-histidine + N-Acetyl-D-glucosamine <=> Protein histidine + N-Acetyl-D-glucosamine 6-phosphate (R05199, EC 2.7.1.193). Catalysed by sugar PTS system EIIA component: HIB_18890.
Chitobiose => N-Acetyl-D-glucosamine. Chitobiose + H2O <=> 2 N-Acetyl-D-glucosamine (R00022, EC 3.2.1.52). Catalysed by beta-N-acetylhexosaminidase: HIB_10980.
N-Acetylmuramate => N-Acetylmuramic acid 6-phosphate. N-Acetylmuramate + Protein N(pi)-phospho-L-histidine <=> N-Acetylmuramic acid 6-phosphate + Protein histidine (R08559, EC 2.7.1.192). Catalysed by sugar PTS system EIIA component: HIB_18890.
alpha-D-Glucose 6-phosphate <=> beta-D-Fructose 6-phosphate (R02740, EC 5.3.1.9). Catalysed by glucose-6-phosphate isomerase: HIB_17610.
alpha-D-Glucose 6-phosphate <=> D-Fructose 6-phosphate (R13199, EC 5.3.1.9). Catalysed by glucose-6-phosphate isomerase: HIB_17610.
D-Glucose 1-phosphate <=> ADP-glucose. ATP + D-Glucose 1-phosphate <=> Diphosphate + ADP-glucose (R00948, EC 2.7.7.27). Catalysed by glucose-1-phosphate adenylyltransferase: HIB_15280.
D-Glucose => alpha-D-Glucose 6-phosphate. Protein N(pi)-phospho-L-histidine + D-Glucose <=> Protein histidine + alpha-D-Glucose 6-phosphate (R02738, EC 2.7.1.199). Catalysed by sugar PTS system EIIA component: HIB_18890.

[Compounds on the reference map, across all species]
UDP-glucose; D-Glucose; UDP-N-acetyl-alpha-D-glucosamine; UDP-alpha-D-galactose; D-Fructose 6-phosphate; D-Fructose; GDP-mannose; D-Glucose 1-phosphate; CMP-N-acetylneuraminate; N-Acetyl-D-glucosamine; D-Mannose; UDP-glucuronate; D-Xylose; UDP-D-xylose; D-Glucuronate; UDP-N-acetyl-D-galactosamine; D-Arabinose; L-Arabinose; alpha-D-Glucose; N-Acetylneuraminate; D-Mannose 6-phosphate; GDP-L-fucose; D-Glucosamine; D-Galacturonate; D-Glucosamine 6-phosphate; N-Acetyl-D-glucosamine 6-phosphate; GDP-glucose; alpha-D-Galactose 1-phosphate; Chitin; ADP-glucose; CDP-glucose; UDP-D-galacturonate; D-Mannose 1-phosphate; N-Acetyl-D-mannosamine; alpha-D-Glucose 6-phosphate; Pectin; Chitosan; UDP-L-arabinose; GDP-D-mannuronate; alpha-D-Galactose; Ferricytochrome b5; Ferrocytochrome b5; L-Fucose; UDP-N-acetylmuramate; N-Acetyl-D-galactosamine; UDP-N-acetyl-D-mannosamine; CDP-4-dehydro-6-deoxy-D-glucose; GDP-4-dehydro-6-deoxy-D-mannose; UDP-apiose; Chitobiose; CDP-abequose; UDP-L-rhamnose; GDP-L-galactose; 1,4-beta-D-Xylan; Arabinan; N-Acetylmuramate; GDP-6-deoxy-D-talose; L-Fucose 1-phosphate; GDP-6-deoxy-D-mannose; N-Glycoloyl-neuraminate; CDP-3,6-dideoxy-D-glucose; CDP-3,6-dideoxy-D-mannose; CMP-N-glycoloylneuraminate; UDP-alpha-D-galactofuranose; beta-L-Arabinose 1-phosphate; 1-Phospho-alpha-D-galacturonate; UDP-4-dehydro-6-deoxy-D-glucose; N-Acetyl-D-mannosamine 6-phosphate; CDP-4-dehydro-3,6-dideoxy-D-glucose; N-Acetyl-alpha-D-glucosamine 1-phosphate; UDP-N-acetyl-2-amino-2-deoxy-D-glucuronate; UDP-2-acetamido-4-dehydro-2,6-dideoxyglucose; UDP-2-acetamido-4-amino-2,4,6-trideoxy-alpha-D-glucose; UDP-N-acetyl-3-(1-carboxyvinyl)-D-glucosamine; D-Glucuronate 1-phosphate; D-Glucosaminide; alpha-D-Glucosamine 1-phosphate; UDP-N-acetyl-D-mannosaminouronate; N-Acetylneuraminate 9-phosphate; D-Galactosamine 6-phosphate; UDP-6-sulfoquinovose; UDP-N-acetyl-D-galactosaminuronic acid; GDP-L-gulose; UDP-L-Ara4N; UDP-L-Ara4FN; UDP-L-Ara4O; Undecaprenyl phosphate alpha-L-Ara4FN; Undecaprenyl phosphate alpha-L-Ara4N; alpha-D-Arabinopyranose 1-phosphate; N-Acetylmuramic acid 6-phosphate; GDP-D-arabinopyranose; CDP-4-dehydro-3,6-dideoxy-D-glucose epimer; CDP-ascarylose; UDP-4-keto-rhamnose; N-Acetyl-alpha-D-galactosamine 1-phosphate; UDP-L-arabinofuranose; UDP-2,3-diacetamido-2,3-dideoxy-alpha-D-glucuronate; UDP-2,3-diacetamido-2,3-dideoxy-alpha-D-mannuronate; 1,6-Anhydro-N-acetyl-beta-muramate; UDP-2-acetamido-2,6-dideoxy-beta-L-arabino-hexos-4-ulose; UDP-4-amino-4,6-dideoxy-N-acetyl-beta-L-altrosamine; UDP-2,4-bis(acetamido)-2,4,6-trideoxy-beta-L-altropyranose; 2,4-Bis(acetamido)-2,4,6-trideoxy-beta-L-altropyranose; Pseudaminic acid; CMP-pseudaminic acid; UDP-N,N'-diacetylbacillosamine; UDP-2-acetamido-3-amino-2,3-dideoxy-alpha-D-glucuronate; UDP-2-acetamido-2-deoxy-alpha-D-ribo-hex-3-uluronate; N,N'-Diacetyllegionaminate; CMP-N,N'-diacetyllegionaminate; 2,4-Diacetamido-2,4,6-trideoxy-D-mannopyranose; GDP-4-amino-4,6-dideoxy-alpha-D-mannose; GDP-4-acetamido-4,6-dideoxy-alpha-D-mannose; 3-Deoxy-D-glycero-D-galacto-non-2-ulopyranosonate; N-Acetylmuramic acid alpha-1-phosphate; 3-Deoxy-D-glycero-D-galacto-non-2-ulopyranosonate 9-phosphate; CMP-3-deoxy-D-glycero-D-galacto-non-2-ulopyranosonate; alpha-D-Galactosamine 1-phosphate

[Modules complete in this genome]
UDP-Gal biosynthesis, Gal => UDP-Gal (M00554)
UDP-GlcNAc biosynthesis, prokaryotes, Fru-6P => UDP-GlcNAc (M00909)
UDP-MurNAc biosynthesis, Fru-6P => UDP-MurNAc (M00995)

[Related pathways]
Glycolysis / Gluconeogenesis; Pentose and glucuronate interconversions; Fructose and mannose metabolism; Galactose metabolism; Starch and sucrose metabolism; Lipopolysaccharide biosynthesis; Peptidoglycan biosynthesis
